# Glycolysis / Gluconeogenesis - Breviolum minutum Mf 1.05b.01 (Symbiodinium minutum Mf 1.05b.01)
KEGG pathway smin00010
Organism: Breviolum minutum Mf 1.05b.01 (Symbiodinium minutum Mf 1.05b.01) (Eukaryotes > Eukaryota > Sar > Alveolata)
Genes are placed on KEGG's reference pathway by orthology. The organism may not use every step.
Class: Metabolism > Carbohydrate metabolism

Glycolysis is the process of converting glucose into pyruvate and generating small amounts of ATP (energy) and NADH (reducing power). It is a central pathway that produces important precursor metabolites: six-carbon compounds of glucose-6P and fructose-6P and three-carbon compounds of glycerone-P, glyceraldehyde-3P, glycerate-3P, phosphoenolpyruvate, and pyruvate. Acetyl-CoA, another important precursor metabolite, is produced by oxidative decarboxylation of pyruvate. When the enzyme genes of this pathway are examined in completely sequenced genomes, the reaction steps of three-carbon compounds from glycerone-P to pyruvate form a conserved core module, which is found in almost all organisms and which sometimes contains operon structures in bacterial genomes. Gluconeogenesis is a synthesis pathway of glucose from noncarbohydrate precursors. It is essentially a reversal of glycolysis with minor variations of alternative paths.

## Glycolysis (Embden-Meyerhof pathway), glucose => pyruvate (module M00001, complete in this genome)
Step 1: alpha-D-Glucose => alpha-D-Glucose 6-phosphate. ATP + alpha-D-Glucose <=> ADP + alpha-D-Glucose 6-phosphate (R01786, EC 2.7.1.2). Catalysed by glucokinase: symbB.v1.2.017911.t1 (v1.2.017911.t1), symbB.v1.2.010374.t1 (v1.2.010374.t1).
Step 2: alpha-D-Glucose 6-phosphate <=> D-Fructose 6-phosphate (R13199, EC 5.3.1.9). Catalysed by glucose-6-phosphate isomerase: symbB.v1.2.002916.t1 (v1.2.002916.t1).
Step 3: D-Fructose 6-phosphate => D-Fructose 1,6-bisphosphate. ATP + D-Fructose 6-phosphate <=> ADP + D-Fructose 1,6-bisphosphate (R00756, EC 2.7.1.11). Catalysed by 6-phosphofructokinase 1: symbB.v1.2.030486.t1 (v1.2.030486.t1), symbB.v1.2.003201.t1 (v1.2.003201.t1), symbB.v1.2.014104.t2 (v1.2.014104.t2), symbB.v1.2.014104.t3 (v1.2.014104.t3), symbB.v1.2.014111.t1 (v1.2.014111.t1); 6-phosphofructokinase: symbB.v1.2.005938.t1 (v1.2.005938.t1).
Step 4: D-Fructose 1,6-bisphosphate <=> Glycerone phosphate + D-Glyceraldehyde 3-phosphate (R01068, EC 4.1.2.13). Catalysed by fructose-bisphosphate aldolase, class I: symbB.v1.2.028484.t1 (v1.2.028484.t1), symbB.v1.2.028485.t1 (v1.2.028485.t1), symbB.v1.2.028485.t2 (v1.2.028485.t2), symbB.v1.2.030990.t1 (v1.2.030990.t1), symbB.v1.2.002934.t1 (v1.2.002934.t1); fructose-bisphosphate aldolase, class II: symbB.v1.2.025784.t1 (v1.2.025784.t1), symbB.v1.2.025786.t1 (v1.2.025786.t1), symbB.v1.2.006268.t1 (v1.2.006268.t1), symbB.v1.2.011223.t1 (v1.2.011223.t1), symbB.v1.2.017910.t1 (v1.2.017910.t1), symbB.v1.2.009645.t1 (v1.2.009645.t1), symbB.v1.2.009646.t1 (v1.2.009646.t1), symbB.v1.2.000473.t1 (v1.2.000473.t1).
Step 5: Glycerone phosphate <=> D-Glyceraldehyde 3-phosphate. D-Glyceraldehyde 3-phosphate <=> Glycerone phosphate (R01015, EC 5.3.1.1). Catalysed by triosephosphate isomerase (TIM): symbB.v1.2.027513.t1 (v1.2.027513.t1), symbB.v1.2.010986.t1 (v1.2.010986.t1), symbB.v1.2.016364.t1 (v1.2.016364.t1).
Step 6: D-Glyceraldehyde 3-phosphate <=> 3-Phospho-D-glyceroyl phosphate. D-Glyceraldehyde 3-phosphate + Orthophosphate + NAD+ <=> 3-Phospho-D-glyceroyl phosphate + NADH + H+ (R01061, EC 1.2.1.12). Catalysed by glyceraldehyde 3-phosphate dehydrogenase (phosphorylating): symbB.v1.2.032427.t1 (v1.2.032427.t1), symbB.v1.2.032428.t1 (v1.2.032428.t1), symbB.v1.2.032429.t1 (v1.2.032429.t1), symbB.v1.2.032430.t1 (v1.2.032430.t1), symbB.v1.2.032431.t1 (v1.2.032431.t1), symbB.v1.2.033928.t1 (v1.2.033928.t1), symbB.v1.2.005898.t1 (v1.2.005898.t1), symbB.v1.2.010941.t1 (v1.2.010941.t1), symbB.v1.2.017605.t1 (v1.2.017605.t1), symbB.v1.2.017606.t1 (v1.2.017606.t1), symbB.v1.2.014732.t1 (v1.2.014732.t1), symbB.v1.2.014733.t1 (v1.2.014733.t1), symbB.v1.2.014736.t1 (v1.2.014736.t1), symbB.v1.2.014737.t1 (v1.2.014737.t1).
Step 7: 3-Phospho-D-glyceroyl phosphate <=> 3-Phospho-D-glycerate. ATP + 3-Phospho-D-glycerate <=> ADP + 3-Phospho-D-glyceroyl phosphate (R01512, EC 2.7.2.3). Catalysed by phosphoglycerate kinase: symbB.v1.2.001817.t1 (v1.2.001817.t1), symbB.v1.2.001818.t1 (v1.2.001818.t1), symbB.v1.2.013424.t1 (v1.2.013424.t1), symbB.v1.2.017107.t1 (v1.2.017107.t1), symbB.v1.2.017366.t1 (v1.2.017366.t1), symbB.v1.2.014029.t1 (v1.2.014029.t1), symbB.v1.2.019801.t1 (v1.2.019801.t1).
Step 8: 3-Phospho-D-glycerate <=> 2-Phospho-D-glycerate. 2-Phospho-D-glycerate <=> 3-Phospho-D-glycerate (R01518, EC 5.4.2.11). Catalysed by 2,3-bisphosphoglycerate-dependent phosphoglycerate mutase: symbB.v1.2.041616.t1 (v1.2.041616.t1), symbB.v1.2.007680.t1 (v1.2.007680.t1), symbB.v1.2.000209.t1 (v1.2.000209.t1), symbB.v1.2.019595.t1 (v1.2.019595.t1), symbB.v1.2.019595.t4 (v1.2.019595.t4); 2,3-bisphosphoglycerate-dependent phosphoglycerate mutase: symbB.v1.2.032699.t1 (v1.2.032699.t1).
Step 9: 2-Phospho-D-glycerate <=> Phosphoenolpyruvate. 2-Phospho-D-glycerate <=> Phosphoenolpyruvate + H2O (R00658, EC 4.2.1.11). Catalysed by enolase 1/2/3: symbB.v1.2.029329.t1 (v1.2.029329.t1), symbB.v1.2.035331.t1 (v1.2.035331.t1), symbB.v1.2.022162.t1 (v1.2.022162.t1), symbB.v1.2.013424.t2 (v1.2.013424.t2), symbB.v1.2.013424.t5 (v1.2.013424.t5), symbB.v1.2.013644.t1 (v1.2.013644.t1), symbB.v1.2.010958.t1 (v1.2.010958.t1), symbB.v1.2.009720.t1 (v1.2.009720.t1).
Step 10: Phosphoenolpyruvate => Pyruvate. ATP + Pyruvate <=> ADP + Phosphoenolpyruvate (R00200, EC 2.7.1.40). Catalysed by pyruvate kinase: symbB.v1.2.024672.t1 (v1.2.024672.t1), symbB.v1.2.004803.t1 (v1.2.004803.t1), symbB.v1.2.010300.t1 (v1.2.010300.t1).

## Gluconeogenesis, oxaloacetate => fructose-6P (module M00003, complete in this genome)
Step 1: Oxaloacetate => Phosphoenolpyruvate. ATP + Oxaloacetate <=> ADP + Phosphoenolpyruvate + CO2 (R00341, EC 4.1.1.49). Catalysed by phosphoenolpyruvate carboxykinase (ATP): symbB.v1.2.041344.t1 (v1.2.041344.t1), symbB.v1.2.015955.t1 (v1.2.015955.t1), symbB.v1.2.008779.t1 (v1.2.008779.t1).
Step 2: Phosphoenolpyruvate <=> 2-Phospho-D-glycerate. Reaction R00658 (symbB.v1.2.029329.t1, symbB.v1.2.035331.t1, symbB.v1.2.022162.t1, symbB.v1.2.013424.t2, symbB.v1.2.013424.t5, symbB.v1.2.013644.t1, symbB.v1.2.010958.t1, symbB.v1.2.009720.t1), as in step 9 of module M00001.
Step 3: 2-Phospho-D-glycerate <=> 3-Phospho-D-glycerate. Reaction R01518 (symbB.v1.2.041616.t1, symbB.v1.2.007680.t1, symbB.v1.2.000209.t1, symbB.v1.2.019595.t1, symbB.v1.2.019595.t4, symbB.v1.2.032699.t1), as in step 8 of module M00001.
Step 4: 3-Phospho-D-glycerate <=> 3-Phospho-D-glyceroyl phosphate. Reaction R01512 (symbB.v1.2.001817.t1, symbB.v1.2.001818.t1, symbB.v1.2.013424.t1, symbB.v1.2.017107.t1, symbB.v1.2.017366.t1, symbB.v1.2.014029.t1, symbB.v1.2.019801.t1), as in step 7 of module M00001.
Step 5: 3-Phospho-D-glyceroyl phosphate <=> D-Glyceraldehyde 3-phosphate. Reaction R01061 (symbB.v1.2.032427.t1, symbB.v1.2.032428.t1, symbB.v1.2.032429.t1, symbB.v1.2.032430.t1, symbB.v1.2.032431.t1, symbB.v1.2.033928.t1, symbB.v1.2.005898.t1, symbB.v1.2.010941.t1, symbB.v1.2.017605.t1, symbB.v1.2.017606.t1, symbB.v1.2.014732.t1, symbB.v1.2.014733.t1, symbB.v1.2.014736.t1, symbB.v1.2.014737.t1), as in step 6 of module M00001.
Step 6: D-Glyceraldehyde 3-phosphate <=> Glycerone phosphate. Reaction R01015 (symbB.v1.2.027513.t1, symbB.v1.2.010986.t1, symbB.v1.2.016364.t1), as in step 5 of module M00001.
Step 7: Glycerone phosphate + D-Glyceraldehyde 3-phosphate <=> D-Fructose 1,6-bisphosphate. Reaction R01068 (symbB.v1.2.028484.t1, symbB.v1.2.028485.t1, symbB.v1.2.028485.t2, symbB.v1.2.030990.t1, symbB.v1.2.002934.t1, symbB.v1.2.025784.t1, symbB.v1.2.025786.t1, symbB.v1.2.006268.t1, symbB.v1.2.011223.t1, symbB.v1.2.017910.t1, symbB.v1.2.009645.t1, symbB.v1.2.009646.t1, symbB.v1.2.000473.t1), as in step 4 of module M00001.
Step 8: D-Fructose 1,6-bisphosphate => D-Fructose 6-phosphate. D-Fructose 1,6-bisphosphate + H2O <=> D-Fructose 6-phosphate + Orthophosphate (R00762, EC 3.1.3.11). Catalysed by fructose-1,6-bisphosphatase I: symbB.v1.2.024774.t1 (v1.2.024774.t1), symbB.v1.2.024774.t2 (v1.2.024774.t2), symbB.v1.2.004418.t1 (v1.2.004418.t1).

## Further reactions
* Enzyme N6-(dihydrolipoyl)lysine <=> Enzyme N6-(lipoyl)lysine. Enzyme N6-(dihydrolipoyl)lysine + NAD+ <=> Enzyme N6-(lipoyl)lysine + NADH + H+ (R07618, EC 1.8.1.4). Catalysed by dihydrolipoyl dehydrogenase: symbB.v1.2.021712.t1 (v1.2.021712.t1), symbB.v1.2.021712.t2 (v1.2.021712.t2).
* beta-D-Glucose => beta-D-Glucose 6-phosphate. ATP + beta-D-Glucose <=> ADP + beta-D-Glucose 6-phosphate (R01600, EC 2.7.1.2). Catalysed by glucokinase: symbB.v1.2.017911.t1, symbB.v1.2.010374.t1.
* alpha-D-Glucose 6-phosphate <=> beta-D-Glucose 6-phosphate (R02739, EC 5.1.3.15, 5.3.1.9). Catalysed by glucose-6-phosphate 1-epimerase: symbB.v1.2.032310.t1 (v1.2.032310.t1); glucose-6-phosphate isomerase: symbB.v1.2.002916.t1.
* alpha-D-Glucose 6-phosphate <=> beta-D-Fructose 6-phosphate (R02740, EC 5.3.1.9). Catalysed by glucose-6-phosphate isomerase: symbB.v1.2.002916.t1.
* D-Fructose 6-phosphate <=> D-Fructose 1,6-bisphosphate. Diphosphate + D-Fructose 6-phosphate <=> Orthophosphate + D-Fructose 1,6-bisphosphate (R00764, EC 2.7.1.90). Catalysed by diphosphate-dependent phosphofructokinase: symbB.v1.2.030989.t2 (v1.2.030989.t2), symbB.v1.2.030989.t1 (v1.2.030989.t1), symbB.v1.2.005938.t2 (v1.2.005938.t2).
* Acetate => Acetyl-CoA. ATP + Acetate + CoA <=> AMP + Diphosphate + Acetyl-CoA (R00235, EC 6.2.1.1). Catalysed by acetyl-CoA synthetase: symbB.v1.2.013763.t1 (v1.2.013763.t1).
* Acetaldehyde <=> Acetate. Acetaldehyde + NAD+ + H2O <=> Acetate + NADH + H+ (R00710, EC 1.2.1.3). Catalysed by aldehyde dehydrogenase (NAD+): symbB.v1.2.034558.t1 (v1.2.034558.t1), symbB.v1.2.023442.t1 (v1.2.023442.t1), symbB.v1.2.000456.t1 (v1.2.000456.t1).
* Ethanol <=> Acetaldehyde. Ethanol + NAD+ <=> Acetaldehyde + NADH + H+ (R00754, EC 1.1.1.1). Catalysed by S-(hydroxymethyl)glutathione dehydrogenase / alcohol dehydrogenase: symbB.v1.2.026659.t1 (v1.2.026659.t1).
* D-Glucose 1-phosphate <=> alpha-D-Glucose 6-phosphate (R00959, EC 5.4.2.2). Catalysed by phosphoglucomutase: symbB.v1.2.009032.t1 (v1.2.009032.t1); phosphoglucomutase / phosphopentomutase: symbB.v1.2.027230.t2 (v1.2.027230.t2).

## Compounds on the reference map, across all species
Pyruvate; Acetyl-CoA; D-Glucose; Acetate; Oxaloacetate; Thiamin diphosphate; Phosphoenolpyruvate; Acetaldehyde; D-Fructose 6-phosphate; D-Glucose 1-phosphate; Glycerone phosphate; D-Glyceraldehyde 3-phosphate; (S)-Lactate; 3-Phospho-D-glycerate; beta-D-Glucose; 3-Phospho-D-glyceroyl phosphate; alpha-D-Glucose; D-Fructose 1,6-bisphosphate; Ethanol; 2-Phospho-D-glycerate; alpha-D-Glucose 6-phosphate; 2,3-Bisphospho-D-glycerate; beta-D-Glucose 6-phosphate; Salicin; 2-(alpha-Hydroxyethyl)thiamine diphosphate; Arbutin; Arbutin 6-phosphate; Salicin 6-phosphate; Enzyme N6-(lipoyl)lysine; Enzyme N6-(dihydrolipoyl)lysine; [Dihydrolipoyllysine-residue acetyltransferase] S-acetyldihydrolipoyllysine

## Modules complete in this genome
* Glycolysis, core module involving three-carbon compounds (M00002)
* Gluconeogenesis, oxaloacetate => fructose-6P (M00003)
* Glycolysis (Embden-Meyerhof pathway), glucose => pyruvate (M00001)
* Pyruvate oxidation, pyruvate => acetyl-CoA (M00307)

## Related pathways
* Citrate cycle (TCA cycle); Pentose phosphate pathway; Starch and sucrose metabolism; Pyruvate metabolism; Propanoate metabolism; Carbon fixation by Calvin cycle
